Glycosylphosphatidylinositol-anchor biosynthesis in Nadsonia fulvescens var. elongata DSM 6958

Class: Glycolipid biosynthesis. Proteins placed by automatic annotation (unreviewed entries).

Other members. Genes: NADFUDRAFT_84411 (A0A1E3PCW4), NADFUDRAFT_47873 (A0A1E3PDM2), NADFUDRAFT_83970 (A0A1E3PEQ3), NADFUDRAFT_47647 (A0A1E3PG21), NADFUDRAFT_42918 (A0A1E3PGT9), NADFUDRAFT_71169 (A0A1E3PHC3), NADFUDRAFT_13647 (A0A1E3PIL3), NADFUDRAFT_74649 (A0A1E3PIQ4), NADFUDRAFT_82561 (A0A1E3PJA2), NADFUDRAFT_82775 (A0A1E3PK55), NADFUDRAFT_51134 (A0A1E3PK97), NADFUDRAFT_9368 (A0A1E3PKB7), NADFUDRAFT_65867 (A0A1E3PKT5), NADFUDRAFT_82369 (A0A1E3PMC2), NADFUDRAFT_48730 (A0A1E3PT17), NADFUDRAFT_20069 (A0A1E3PTM1), NADFUDRAFT_49251 (A0A1E3PUH7)
